KBase model GCF_000742835.1: Fatty Acid Degradation
Organism: Candidatus Odyssella acanthamoebae
4 reactions and 7 genes.
The model file names no subsystems; reactions are grouped by the subsystem or pathway that their identifiers have in BiGG, VMH, KEGG or MetaCyc, so a group may be only a fragment of its pathway.

- NAD + (S)-3-Hydroxybutyryl-CoA ⇌ NADH + H+ + Acetoacetyl-CoA in the cytosol. (S)-3-Hydroxybutanoyl-CoA:NAD+ oxidoreductase (EC 1.1.1.211, 1.1.1.35), encoded by ID47_RS00470. KEGG R01975.
- 2 Acetyl-CoA ⇌ CoA + Acetoacetyl-CoA in the cytosol. Acetyl-CoA:acetyl-CoA C-acetyltransferase (EC 2.3.1.9), encoded by (ID47_RS03850 and ID47_RS03590 and ID47_RS00465) or (ID47_RS03850 and ID47_RS03590 and ID47_RS00465). KEGG R00238.
- (S)-3-Hydroxybutyryl-CoA ⇌ H2O + Crotonyl-CoA in the cytosol. (S)-3-Hydroxybutanoyl-CoA hydro-lyase (EC 4.2.1.-, 4.2.1.17, 4.2.1.55), encoded by ID47_RS10815 and ID47_RS07415. KEGG R03026.
- Crotonyl-CoA + FADH2 → FAD + H+ + Butyryl-CoA in the cytosol. Butanoyl-CoA:oxygen 2-oxidoreductase (EC 1.3.3.6, 1.3.8.1, 1.3.99.-), encoded by ID47_RS01845. KEGG R01175.